Pathway: Base excision repair - Thermotoga petrophila RKU-10
KEGG pathway tnp03410
Organism: Thermotoga petrophila RKU-10 (Prokaryotes > Bacteria > Thermotogota > Thermotoga)
Derived from the reference map by orthology, which does not show that the pathway is active here.
Class: Genetic Information Processing > Replication and repair

Genes
* Tnap_0160: endonuclease III [K10773; EC 3.2.2.-, 4.2.99.18]
* Tnap_0291: phage SPO1 DNA polymerase-related protein [K21929; EC 3.2.2.27]
* Tnap_0156: apurinic endonuclease Apn1 [K01151; EC 3.1.21.2]
* Tnap_1187: DNA polymerase I [K02335; EC 2.7.7.7]
* Tnap_1262: single-stranded-DNA-specific exonuclease RecJ [K07462; EC 3.1.-.-]
* Tnap_0730: DNA ligase, NAD-dependent [K01972; EC 6.5.1.2]
